Organism: Glycine max
Source: MapMan bin assignment (PLAZA 5.0)

Genes assigned to this bin (5):
- LOC100777906 (eukaryotic translation initiation factor 5)
- LOC100778073 (translation initiation factor IF2/IF5)
- LOC100792481 (eukaryotic translation initiation factor 5)
- LOC100796346 (eukaryotic translation initiation factor 5)
- LOC100796565 (eukaryotic translation initiation factor 5)

MapMan bin: Protein biosynthesis > translation initiation > Pre-Initiation Complex (PIC) module > eIF2 Met-tRNA binding factor activity > eIF2-GTP hydrolysis activating factor (eIF5)
Identifier: 17.4.1.2.2
Parent bin: Protein biosynthesis > translation initiation > Pre-Initiation Complex (PIC) module > eIF2 Met-tRNA binding factor activity
